Solute transport > primary active transport > P-type ATPase superfamily > P2 family > P2B-type calcium cation-transporting ATPase (ACA)
Quercus lobata, MapMan bin assignment (PLAZA 5.0)

Identifier: 24.1.2.2.2
Parent bin: Solute transport > primary active transport > P-type ATPase superfamily > P2 family

Genes assigned to this bin (32):
- LOC115952993 (calcium-transporting ATPase 4, plasma membrane-type-like)
- LOC115958372 (calcium-transporting ATPase 12, plasma membrane-type-like)
- LOC115959867 (calcium-transporting ATPase 12, plasma membrane-type-like)
- LOC115959868 (calcium-transporting ATPase 12, plasma membrane-type-like)
- LOC115966740 (putative calcium-transporting ATPase 13, plasma membrane-type)
- LOC115968229 (putative calcium-transporting ATPase 13, plasma membrane-type)
- LOC115969033 (putative calcium-transporting ATPase 13, plasma membrane-type)
- LOC115971334 (ATPase E1-E2 type family protein / haloacid dehalogenase-like hydrolase family protein)
- LOC115979382 (calcium-transporting ATPase 12, plasma membrane-type-like)
- LOC115991777 (calcium-transporting ATPase 9, plasma membrane-type-like)
- LOC115993999 (putative calcium-transporting ATPase 13, plasma membrane-type)
- LOC115994037 (putative calcium-transporting ATPase 13, plasma membrane-type)
- LOC115994195 (putative calcium-transporting ATPase 13, plasma membrane-type)
- LOC115994944 (calcium-transporting ATPase 2, plasma membrane-type-like)
- LOC115995113 (putative calcium-transporting ATPase 13, plasma membrane-type)
- QL02p064569
- QL03p005184
- QL03p006819
- QL03p025606
- QL03p031243
- QL04p012200
- QL05p007960
- QL06p000064
- QL06p000616
- QL06p000709
- QL07p003060
- QL07p015244
- QL10p024882
- QL11p032927
- QL11p032956
- QL12p037961
- QL93p0186_0022
